Methane metabolism in unclassified Clostridiales 2 (metagenomic species pangenome msp_1135)
Subsystem of Gut microbiome atlas model msp_1135, a genome-scale metabolic model of unclassified Clostridiales 2 (metagenomic species pangenome msp_1135). It holds 4 reactions.
The model file names no subsystems; reactions are grouped by the subsystem or pathway that their identifiers have in BiGG, VMH, KEGG or MetaCyc, so a group may be only a fragment of its pathway.

reaction | equation | compartment | EC | gene rule | PMID
rxn00103: Formate:NADP+ oxidoreductase | NADP + Formate => NADPH + CO2 | cytosol | 1.2.1.43 | - | -
rxn00545: ATP:D-fructose-6-phosphate 1-phosphotransferase | ATP + D-fructose-6-phosphate => ADP + D-fructose-1,6-bisphosphate | cytosol | 2.7.1.11 | - | -
rxn00786: D-Fructose-1,6-bisphosphate D-glyceraldehyde-3-phosphate-lyase | D-fructose-1,6-bisphosphate <=> Glycerone-phosphate + Glyceraldehyde3-phosphate | cytosol | 4.1.2.13 | - | -
rxn06299: Hydrogen:(acceptor) oxidoreductase | Coenzyme F420 + H2 => Reduced coenzyme F420 | cytosol | 1.12.98.1 | - | -